Organism: Streptomyces coryli. Proteins placed by automatic annotation (unreviewed entries).

Other members. Genes: G5C51_34265 (A0A6G4U9Y4)

Pathway: pectin degradation (glycan metabolism) in Streptomyces coryli.
